Selenocompound metabolism - Papilio polytes (common Mormon)
KEGG pathway ppot00450
Organism: Papilio polytes (common Mormon) (Eukaryotes > Animals > Insects > Lepidoptera)
Genes are placed on KEGG's reference pathway by orthology. The organism may not use every step.
Class: Metabolism > Metabolism of other amino acids

## Reactions
Hydrogen selenide => Selenophosphoric acid. ATP + Hydrogen selenide + H2O <=> AMP + Selenophosphoric acid + Orthophosphate (R03595, EC 2.7.9.3). Catalysed by selenide, water dikinase: Sps1 (106102476).
Selenate => Adenylyl selenate. ATP + Selenate <=> Diphosphate + Adenylyl selenate (R04929, EC 2.7.7.4). Catalysed by 3'-phosphoadenosine 5'-phosphosulfate synthase: Papss (106101957).
Se-Methyl-L-selenocysteine => Methaneselenol. Se-Methyl-L-selenocysteine + H2O <=> Pyruvate + Ammonia + Methaneselenol (R09366, EC 4.4.1.1, 4.4.1.13). Catalysed by kynurenine---oxoglutarate transaminase / cysteine-S-conjugate beta-lyase / glutamine---phenylpyruvate transaminase: Kyat (106108041); cystathionine gamma-lyase: Cth (106100726).
Se-Methyl-L-selenocysteine => Methylselenopyruvate. Se-Methyl-L-selenocysteine + 4-Methylthio-2-oxobutanoic acid <=> Methylselenopyruvate + L-Methionine (R09373, EC 2.6.1.-). Catalysed by kynurenine---oxoglutarate transaminase / cysteine-S-conjugate beta-lyase / glutamine---phenylpyruvate transaminase: Kyat.
L-Selenocystathionine => Selenohomocysteine. L-Selenocystathionine + H2O <=> Selenohomocysteine + Ammonia + Pyruvate (R04941, EC 4.4.1.13). Catalysed by kynurenine---oxoglutarate transaminase / cysteine-S-conjugate beta-lyase / glutamine---phenylpyruvate transaminase: Kyat.
L-Selenomethionine => Methaneselenol. L-Selenomethionine + H2O <=> Methaneselenol + Ammonia + 2-Oxobutanoate (R04770, EC 4.4.1.1). Catalysed by cystathionine gamma-lyase: Cth.
L-Selenomethionine => Selenomethionyl-tRNA(Met). ATP + L-Selenomethionine + tRNA(Met) <=> AMP + Diphosphate + Selenomethionyl-tRNA(Met) (R04773, EC 6.1.1.10). Catalysed by methionyl-tRNA synthetase: MetRS (106101914), MetRS-m (106105974).
Selenite => Hydrogen selenide. Hydrogen selenide + 3 NADP+ + 3 H2O <=> Selenite + 3 NADPH + 5 H+ (R03596, EC 1.8.1.9). Catalysed by thioredoxin reductase (NADPH): Trxr1 (106104690).
Methylselenic acid => Methaneselenol. 2 NADPH + 2 H+ + Methylselenic acid <=> 2 NADP+ + 2 H2O + Methaneselenol (R09372, EC 1.8.1.9). Catalysed by thioredoxin reductase (NADPH): Trxr1.
